MapMan bin: RNA processing > organelle machinery > post-transcriptional gene expression regulation > plastidial mRNA processing factor (PPR10)
Species: Vaccinium macrocarpon
Database: MapMan bin assignment (PLAZA 5.0)
Identifier: 16.11.5.3
Parent bin: RNA processing > organelle machinery > post-transcriptional gene expression regulation

Genes assigned to this bin (1):
- vmacro16033
